A KEGG organism pathway
Organism: Pseudidiomarina andamanensis (Prokaryotes > Bacteria > other Gammaproteobacteria > Pseudidiomarina)
Projected from a reference pathway through KEGG orthologs, so not all of it need apply to this organism.
Only part of this genome's gene assignments is listed here.

## Interactions and regulation (reference wiring, genes placed by orthology)
- Orthophosphate is linked to the complex of pstA + pstS (relation type not given).
- Lipopolysaccharide is linked to the complex of lptG + lptF (relation type not given).
- Heme is linked to ccmB (relation type not given).
- Phospholipid is linked to mlaE (relation type not given).

## Genes
- pstA (D3795_06155): phosphate transport system permease protein [K02038]
- pstS (D3795_06185): phosphate transport system substrate-binding protein [K02040]
- mlaE (D3795_10540): lipid asymmetry maintenance ABC transporter permease subunit MlaE [K02066]
- ccmB (D3795_00340): heme exporter protein B [K02194]
- ccmD (D3795_00350): heme exporter protein D [K02196]
- lptF (D3795_05250): lipopolysaccharide export system permease protein [K07091]
- ftsX (D3795_09805): cell division transport system permease protein [K09811]
- ftsE (D3795_09800): cell division transport system ATP-binding protein [K09812]
- lptG (D3795_05245): lipopolysaccharide export system permease protein [K11720]

The pathway described above: ABC transporters - Pseudidiomarina andamanensis
KEGG pathway panm02010
Class: Environmental Information Processing > Membrane transport

The ATP-binding cassette (ABC) transporters form one of the largest known protein families, and are widespread in bacteria, archaea, and eukaryotes. They couple ATP hydrolysis to active transport of a wide variety of substrates such as ions, sugars, lipids, sterols, peptides, proteins, and drugs. The structure of a prokaryotic ABC transporter usually consists of three components; typically two integral membrane proteins each having six transmembrane segments, two peripheral proteins that bind and hydrolyze ATP, and a periplasmic (or lipoprotein) substrate-binding protein. Many of the genes for the three components form operons as in fact observed in many bacterial and archaeal genomes. On the other hand, in a typical eukaryotic ABC transporter, the membrane spanning protein and the ATP-binding protein are fused, forming a multi-domain protein with the membrane-spanning domain (MSD) and the nucleotide-binding domain (NBD).
